Vesicle trafficking > post-Golgi trafficking > vesicle tethering > Golgin-mediated tethering > golgin (GC6)
Physcomitrium patens, MapMan bin assignment (PLAZA 5.0)

Identifier: 22.3.4.10.7
Parent bin: Vesicle trafficking > post-Golgi trafficking > vesicle tethering > Golgin-mediated tethering

Genes assigned to this bin (1):
- LOC112280131 (golgin candidate 6)
